Alanine, aspartate and glutamate metabolism - Sulfitobacter faviae
KEGG pathway sfav00250
Organism: Sulfitobacter faviae (Prokaryotes > Bacteria > Alphaproteobacteria > Sulfitobacter)
Projected from a reference pathway through KEGG orthologs, so not all of it need apply to this organism.
Class: Metabolism > Amino acid metabolism

GABA (gamma-Aminobutyrate) shunt (module M00027, partly present):
1) L-Glutamate => 4-Aminobutanoate. Reaction R00261. No gene is listed for this step.
2) 4-Aminobutanoate <=> Succinate semialdehyde. 4-Aminobutanoate + 2-Oxoglutarate <=> Succinate semialdehyde + L-Glutamate (R01648, EC 2.6.1.19). Catalysed by 4-aminobutyrate aminotransferase / (S)-3-amino-2-methylpropionate transaminase / 5-aminovalerate transaminase: gabT (PL335_00670).
3) Succinate semialdehyde => Succinate. Succinate semialdehyde + NAD+ + H2O <=> Succinate + NADH + H+ (R00713, EC 1.2.1.16). Catalysed by succinate-semialdehyde dehydrogenase / glutarate-semialdehyde dehydrogenase: PL335_01445, PL335_11150. Alternatively: Succinate semialdehyde + NADP+ + H2O <=> Succinate + NADPH + H+ (R00714, EC 1.2.1.16, 1.2.1.79). Catalysed by succinate-semialdehyde dehydrogenase / glutarate-semialdehyde dehydrogenase: PL335_01445, PL335_11150.

Further reactions:
  L-Glutamate <=> Ammonia + 2-Oxoglutarate. L-Glutamate + NAD+ + H2O <=> 2-Oxoglutarate + Ammonia + NADH + H+ (R00243, EC 1.4.1.3). Catalysed by glutamate dehydrogenase (NAD(P)+): PL335_10480.
  L-Glutamate <=> Ammonia + 2-Oxoglutarate. L-Glutamate + NADP+ + H2O <=> 2-Oxoglutarate + Ammonia + NADPH + H+ (R00248, EC 1.4.1.13, 1.4.1.3). Catalysed by glutamate dehydrogenase (NAD(P)+): PL335_10480; glutamate synthase (NADPH) large chain: gltB (PL335_01055); glutamate synthase (NADPH) small chain: PL335_01050.
  L-Glutamine + 2-Oxoglutarate => L-Glutamate. 2 L-Glutamate + NADP+ <=> L-Glutamine + 2-Oxoglutarate + NADPH + H+ (R00114, EC 1.4.1.13). Catalysed by glutamate synthase (NADPH) large chain: gltB; glutamate synthase (NADPH) small chain: PL335_01050.
  L-Glutamate => L-Glutamine. ATP + L-Glutamate + Ammonia <=> ADP + Orthophosphate + L-Glutamine (R00253, EC 6.3.1.2). Catalysed by glutamine synthetase: PL335_00595, PL335_04675, PL335_04685, glnA (PL335_09805), PL335_12320.
  L-Glutamine => Ammonia + L-Glutamate. L-Glutamine + H2O <=> L-Glutamate + Ammonia (R00256, EC 3.5.1.2, 6.3.5.5). Catalysed by glutaminase: PL335_05295; carbamoyl-phosphate synthase large subunit: carB (PL335_03440); carbamoyl-phosphate synthase small subunit: carA (PL335_05205); phosphoribosylformylglycinamidine synthase subunit PurQ / glutaminase: purQ (PL335_08140).
  L-Glutamine => Carbamoyl phosphate. 2 ATP + L-Glutamine + HCO3- + H2O <=> 2 ADP + Orthophosphate + L-Glutamate + Carbamoyl phosphate (R00575, EC 6.3.5.5). Catalysed by carbamoyl-phosphate synthase large subunit: carB; carbamoyl-phosphate synthase small subunit: carA.
  L-Glutamine => D-Glucosamine 6-phosphate. L-Glutamine + D-Fructose 6-phosphate <=> L-Glutamate + D-Glucosamine 6-phosphate (R00768, EC 2.6.1.16). Catalysed by glutamine---fructose-6-phosphate transaminase (isomerizing): glmS (PL335_05580).
  L-Glutamine => 5-Phosphoribosylamine. 5-Phosphoribosylamine + Diphosphate + L-Glutamate <=> L-Glutamine + 5-Phospho-alpha-D-ribose 1-diphosphate + H2O (R01072, EC 2.4.2.14). Catalysed by amidophosphoribosyltransferase: purF (PL335_08870).
  (S)-1-Pyrroline-5-carboxylate <=> L-Glutamate. (S)-1-Pyrroline-5-carboxylate + NAD+ + 2 H2O <=> L-Glutamate + NADH + H+ (R00707, EC 1.2.1.88). Catalysed by RHH-type transcriptional regulator, proline utilization regulon repressor / proline dehydrogenase / delta 1-pyrroline-5-carboxylate dehydrogenase: putA (PL335_10580).
  (S)-1-Pyrroline-5-carboxylate <=> L-Glutamate. (S)-1-Pyrroline-5-carboxylate + NADP+ + 2 H2O <=> L-Glutamate + NADPH + H+ (R00708, EC 1.2.1.88). Catalysed by RHH-type transcriptional regulator, proline utilization regulon repressor / proline dehydrogenase / delta 1-pyrroline-5-carboxylate dehydrogenase: putA.
  Pyruvate => L-Alanine. L-Alanine + NAD+ + H2O <=> Pyruvate + Ammonia + NADH + H+ (R00396, EC 1.4.1.1). Catalysed by alanine dehydrogenase: ald (PL335_14535).
  L-Alanine => Pyruvate. L-Alanine + Glyoxylate <=> Pyruvate + Glycine (R00369, EC 2.6.1.44). Catalysed by alanine-glyoxylate transaminase / serine-glyoxylate transaminase / serine-pyruvate transaminase: PL335_10635.
  L-Aspartate <=> Oxaloacetate. L-Aspartate + 2-Oxoglutarate <=> Oxaloacetate + L-Glutamate (R00355, EC 2.6.1.1). Catalysed by aspartate aminotransferase: PL335_04515; aspartate aminotransferase: PL335_01490.
  L-Aspartate => Oxaloacetate. L-Aspartate + H2O + Oxygen <=> Oxaloacetate + Ammonia + Hydrogen peroxide (R00357, EC 1.4.3.16). Catalysed by L-aspartate oxidase: PL335_00560.
  L-Asparagine => L-Aspartate. L-Asparagine + H2O <=> L-Aspartate + Ammonia (R00485, EC 3.5.1.1). Catalysed by L-asparaginase / beta-aspartyl-peptidase: PL335_16540.
  L-Aspartate => N6-(1,2-Dicarboxyethyl)-AMP. GTP + IMP + L-Aspartate <=> GDP + Orthophosphate + N6-(1,2-Dicarboxyethyl)-AMP (R01135, EC 6.3.4.4). Catalysed by adenylosuccinate synthase: PL335_04755.
  N6-(1,2-Dicarboxyethyl)-AMP => Fumarate. N6-(1,2-Dicarboxyethyl)-AMP <=> Fumarate + AMP (R01083, EC 4.3.2.2). Catalysed by adenylosuccinate lyase: purB (PL335_09865).
  L-Aspartate => N-Carbamoyl-L-aspartate. Carbamoyl phosphate + L-Aspartate <=> Orthophosphate + N-Carbamoyl-L-aspartate (R01397, EC 2.1.3.2). Catalysed by aspartate carbamoyltransferase catalytic subunit: PL335_02980.
  L-Aspartate => N-(L-Arginino)succinate. ATP + L-Citrulline + L-Aspartate <=> AMP + Diphosphate + N-(L-Arginino)succinate (R01954, EC 6.3.4.5). Catalysed by argininosuccinate synthase: PL335_00280.
  N-(L-Arginino)succinate => Fumarate. N-(L-Arginino)succinate <=> Fumarate + L-Arginine (R01086, EC 4.3.2.1). Catalysed by argininosuccinate lyase: argH (PL335_11965).
